Glycosphingolipid biosynthesis - lacto and neolacto series - Crotalus tigris (Tiger rattlesnake)
KEGG pathway ctig00601
Organism: Crotalus tigris (Tiger rattlesnake) (Eukaryotes > Animals > Reptiles > Squamata)
Genes are placed on KEGG's reference pathway by orthology. The organism may not use every step.
Class: Metabolism > Glycan biosynthesis and metabolism

Glycosphingolipid biosynthesis, lacto-series, LacCer => Lc4Cer (module M00070, complete in this genome)
1. Lactosylceramide => Lc3Cer. UDP-N-acetyl-D-glucosamine + Lactosylceramide <=> UDP + Lc3Cer (R05971, EC 2.4.1.206). Catalysed by beta-1,3-N-acetylglucosaminyltransferase 5: B3GNT5 (120298272).
2. Lc3Cer => Lc4Cer. UDP-D-galactose + Lc3Cer <=> UDP + Lc4Cer (R06006, EC 2.4.1.86). Catalysed by beta-1,3-galactosyltransferase 5: 120319255, 120319961; beta-1,3-galactosyltransferase 1: B3GALT1 (120318128); beta-1,3-galactosyltransferase 2: B3GALT2 (120316575), 120317595.

Further reactions
* Lc3Cer => Paragloboside. UDP-D-galactose + Lc3Cer <=> UDP + Paragloboside (R05977, EC 2.4.1.275, 2.4.1.-). Catalysed by beta-1,4-galactosyltransferase 1: B4GALT1 (120303843); beta-1,4-galactosyltransferase 2: B4GALT2 (120298907); beta-1,4-galactosyltransferase 3: 120300059, 120300788, B4GALT3 (120317139); beta-1,4-galactosyltransferase 4: B4GALT4 (120300789).
* Lc4Cer => 3'-isoLM1. CMP-N-acetylneuraminate + Lc4Cer <=> CMP + 3'-isoLM1 (R06153, EC 2.4.3.6). Catalysed by N-acetyllactosaminide alpha-2,3-sialyltransferase (sialyltransferase 6): ST3GAL3 (120298902); beta-galactoside alpha-2,3-sialyltransferase (sialyltransferase 4C): ST3GAL4 (120313937).
* Lc4Cer => IV2Fuc-Lc4Cer. GDP-L-fucose + Lc4Cer <=> GDP + IV2Fuc-Lc4Cer (R06156, EC 2.4.1.69). Catalysed by galactoside 2-L-fucosyltransferase 1/2: FUT2 (120304493).
* Lc4Cer => (Gal)3 (Glc)1 (GlcNAc)1 (Cer)1. UDP-D-galactose + Lc4Cer <=> UDP + G00038 (R06169, EC 2.4.1.87). Catalysed by N-acetyllactosaminide 3-alpha-galactosyltransferase: 120308657.
* (Gal)3 (Glc)1 (GlcNAc)1 (Cer)1 => Type IB glycolipid. GDP-L-fucose + G00038 <=> GDP + Type IB glycolipid (R06170, EC 2.4.1.69). Catalysed by galactoside 2-L-fucosyltransferase 1/2: FUT2.
* Paragloboside => nLc5Cer. UDP-N-acetyl-D-glucosamine + Paragloboside <=> UDP + nLc5Cer (R05975, EC 2.4.1.149). Catalysed by N-acetyllactosaminide beta-1,3-N-acetylglucosaminyltransferase: B3GNT2 (120307829); beta-1,3-N-acetylglucosaminyltransferase 3: B3GNT3 (120299531).
* nLc5Cer => nLc6Cer. UDP-D-galactose + nLc5Cer <=> UDP + nLc6Cer (R06033, EC 2.4.1.-). Catalysed by beta-1,4-galactosyltransferase 1: B4GALT1; beta-1,4-galactosyltransferase 3: 120300059, 120300788, B4GALT3; beta-1,4-galactosyltransferase 4: B4GALT4.
* nLc6Cer => nLc7Cer. UDP-N-acetyl-D-glucosamine + nLc6Cer <=> UDP + nLc7Cer (R05974, EC 2.4.1.149). Catalysed by N-acetyllactosaminide beta-1,3-N-acetylglucosaminyltransferase: B3GNT2; beta-1,3-N-acetylglucosaminyltransferase 3: B3GNT3.
* nLc6Cer => VI2Fuc-nLc6. GDP-L-fucose + nLc6Cer <=> GDP + VI2Fuc-nLc6 (R06035, EC 2.4.1.69). Catalysed by galactoside 2-L-fucosyltransferase 1/2: FUT2.
* VI2Fuc-nLc6 => (Gal)3 (Glc)1 (GlcNAc)2 (LFuc)2 (Cer)1. GDP-L-fucose + VI2Fuc-nLc6 <=> GDP + G00081 (R06076, EC 2.4.1.152). Catalysed by 4-galactosyl-N-acetylglucosaminide 3-alpha-L-fucosyltransferase: FUT9 (120307698), 120316867; galactoside alpha-1,3-fucosyltransferase 4: FUT4 (120310566).
* (Gal)3 (Glc)1 (GlcNAc)2 (LFuc)2 (Cer)1 => Trifucosyl Lewis y. GDP-L-fucose + G00081 <=> GDP + Trifucosyl Lewis y (R06227, EC 2.4.1.152, 2.4.1.-). Catalysed by 4-galactosyl-N-acetylglucosaminide 3-alpha-L-fucosyltransferase: FUT9, 120316867; galactoside alpha-1,3-fucosyltransferase 4: FUT4.
* nLc6Cer => VI3NeuAc-nLc6Cer. CMP-N-acetylneuraminate + nLc6Cer <=> CMP + VI3NeuAc-nLc6Cer (R06037, EC 2.4.3.6). Catalysed by N-acetyllactosaminide alpha-2,3-sialyltransferase (sialyltransferase 10): ST3GAL6 (120298562).
* nLc6Cer => V3Fuc-nLc6Cer. GDP-L-fucose + nLc6Cer <=> GDP + V3Fuc-nLc6Cer (R06038, EC 2.4.1.152, 2.4.1.-). Catalysed by 4-galactosyl-N-acetylglucosaminide 3-alpha-L-fucosyltransferase: FUT9, 120316867; galactoside alpha-1,3-fucosyltransferase 4: FUT4.
* V3Fuc-nLc6Cer => V3Fuc,III3Fuc-nLc6Cer. GDP-L-fucose + V3Fuc-nLc6Cer <=> GDP + V3Fuc,III3Fuc-nLc6Cer (R06221, EC 2.4.1.152, 2.4.1.-). Catalysed by 4-galactosyl-N-acetylglucosaminide 3-alpha-L-fucosyltransferase: FUT9, 120316867; galactoside alpha-1,3-fucosyltransferase 4: FUT4.
* nLc6Cer => (Gal)3 (Glc)1 (GlcNAc)3 (Cer)1. UDP-N-acetyl-D-glucosamine + nLc6Cer <=> UDP + G00077 (R06189, EC 2.4.1.150). Catalysed by N-acetyllactosaminide beta-1,6-N-acetylglucosaminyltransferase: GCNT2 (120310841), 120315318.
* nLc6Cer => III3Fuc-nLc6Cer. GDP-L-fucose + nLc6Cer <=> GDP + III3Fuc-nLc6Cer (R06230, EC 2.4.1.152, 2.4.1.-). Catalysed by 4-galactosyl-N-acetylglucosaminide 3-alpha-L-fucosyltransferase: FUT9, 120316867; galactoside alpha-1,3-fucosyltransferase 4: FUT4.
* Paragloboside => IV3Gala-nLc4-Cer. UDP-D-galactose + Paragloboside <=> UDP + IV3Gala-nLc4-Cer (R05978, EC 2.4.1.87). Catalysed by N-acetyllactosaminide 3-alpha-galactosyltransferase: 120308657.
* IV3Gala-nLc4-Cer => Type II B antigen. GDP-L-fucose + IV3Gala-nLc4-Cer <=> GDP + Type II B antigen (R06027, EC 2.4.1.-). Catalysed by galactoside 2-L-fucosyltransferase 1/2: FUT2.
* Paragloboside => IV2Fuc-nLc4Cer. GDP-L-fucose + Paragloboside <=> GDP + IV2Fuc-nLc4Cer (R06024, EC 2.4.1.69). Catalysed by galactoside 2-L-fucosyltransferase 1/2: FUT2.
* IV2Fuc-nLc4Cer => III3,IV2Fuc-nLc4Cer. GDP-L-fucose + IV2Fuc-nLc4Cer <=> GDP + III3,IV2Fuc-nLc4Cer (R06095, EC 2.4.1.152, 2.4.1.-). Catalysed by 4-galactosyl-N-acetylglucosaminide 3-alpha-L-fucosyltransferase: FUT9, 120316867; galactoside alpha-1,3-fucosyltransferase 4: FUT4.
* Paragloboside => III3Fuc-nLc4Cer. GDP-L-fucose + Paragloboside <=> GDP + III3Fuc-nLc4Cer (R06025, EC 2.4.1.152, 2.4.1.-). Catalysed by 4-galactosyl-N-acetylglucosaminide 3-alpha-L-fucosyltransferase: FUT9, 120316867; galactoside alpha-1,3-fucosyltransferase 4: FUT4.
* Paragloboside => Sialyl-3-paragloboside. CMP-N-acetylneuraminate + Paragloboside <=> CMP + Sialyl-3-paragloboside (R06026, EC 2.4.3.6). Catalysed by N-acetyllactosaminide alpha-2,3-sialyltransferase (sialyltransferase 10): ST3GAL6.
* Sialyl-3-paragloboside => 3',8'-LD1. CMP-N-acetylneuraminate + Sialyl-3-paragloboside <=> CMP + 3',8'-LD1 (R06032, EC 2.4.3.8). Catalysed by alpha-N-acetylneuraminate alpha-2,8-sialyltransferase (sialyltransferase 8A): ST8SIA1 (120309794).
* Sialyl-3-paragloboside => IV3NeuAc,III3Fuc-nLc4Cer. GDP-L-fucose + Sialyl-3-paragloboside <=> GDP + IV3NeuAc,III3Fuc-nLc4Cer (R06075, EC 2.4.1.-). Catalysed by galactoside alpha-1,3-fucosyltransferase 4: FUT4; galactoside alpha-1,3-fucosyltransferase 7: FUT7 (120308647).
* Sialyl-3-paragloboside => IV4GalNAcb-SPG ganglioside. Sialyl-3-paragloboside + UDP-N-acetyl-D-galactosamine <=> IV4GalNAcb-SPG ganglioside + UDP (R13169, EC 2.4.1.165). Catalysed by beta-1,4-N-acetylgalactosaminyltransferase 2: B4GALNT2 (120303475).
* Gal-TypeIIA glycolipid => Type IIIH glycolipid. GDP-L-fucose + Gal-TypeIIA glycolipid <=> GDP + Type IIIH glycolipid (R06031, EC 2.4.1.69). Catalysed by galactoside 2-L-fucosyltransferase 1/2: FUT2.
* nLc8Cer => (Gal)4 (Glc)1 (GlcNAc)3 (LFuc)1 (Cer)1. GDP-L-fucose + nLc8Cer <=> GDP + G00084 (R06039, EC 2.4.1.152, 2.4.1.-). Catalysed by 4-galactosyl-N-acetylglucosaminide 3-alpha-L-fucosyltransferase: FUT9, 120316867; galactoside alpha-1,3-fucosyltransferase 4: FUT4.
* (Gal)4 (Glc)1 (GlcNAc)3 (LFuc)1 (Cer)1 => (Gal)4 (Glc)1 (GlcNAc)3 (LFuc)2 (Cer)1. GDP-L-fucose + G00084 <=> GDP + G00085 (R06222, EC 2.4.1.152, 2.4.1.-). Catalysed by 4-galactosyl-N-acetylglucosaminide 3-alpha-L-fucosyltransferase: FUT9, 120316867; galactoside alpha-1,3-fucosyltransferase 4: FUT4.
* (Gal)4 (Glc)1 (GlcNAc)3 (LFuc)2 (Cer)1 => (Gal)4 (Glc)1 (GlcNAc)3 (LFuc)3 (Cer)1. GDP-L-fucose + G00085 <=> GDP + G00086 (R06224, EC 2.4.1.152, 2.4.1.-). Catalysed by 4-galactosyl-N-acetylglucosaminide 3-alpha-L-fucosyltransferase: FUT9, 120316867; galactoside alpha-1,3-fucosyltransferase 4: FUT4.
* (Gal)4 (GalNAc)1 (Glc)1 (GlcNAc)2 (LFuc)1 (Cer)1 => (Gal)4 (GalNAc)1 (Glc)1 (GlcNAc)2 (LFuc)2 (Cer)1. GDP-L-fucose + G00073 <=> GDP + G00074 (R06041, EC 2.4.1.69). Catalysed by galactoside 2-L-fucosyltransferase 1/2: FUT2.
* GDP-L-fucose + iso-nLc8Cer <=> GDP + Monofucosyllactoisooctaosylceramide (R06085, EC 2.4.1.69). Catalysed by galactoside 2-L-fucosyltransferase 1/2: FUT2.
* GDP-L-fucose + Monofucosyllactoisooctaosylceramide <=> GDP + G00079 (R06086, EC 2.4.1.69). Catalysed by galactoside 2-L-fucosyltransferase 1/2: FUT2.
* GDP-L-fucose + iso-nLc8Cer <=> GDP + Monofucosyllactoisooctaosylceramide (R06089, EC 2.4.1.69). Catalysed by galactoside 2-L-fucosyltransferase 1/2: FUT2.
* GDP-L-fucose + Monofucosyllactoisooctaosylceramide <=> GDP + G00079 (R06090, EC 2.4.1.69). Catalysed by galactoside 2-L-fucosyltransferase 1/2: FUT2.

Modules complete in this genome
* Glycosphingolipid biosynthesis, lacto-series, LacCer => Lc4Cer (M00070)
* Glycosphingolipid biosynthesis, neolacto-series, LacCer => nLc4Cer (M00071)
